L-proline biosynthesis I

Organism: Zea mays Tzi8
Source: MaizeGDB_E2P2_Tzi8 E2P2 pathway table (computationally predicted pathway/genome database)

Identifier: PROSYN-PWY
Pathway class: L-proline Biosynthesis
Linked pathways: L-glutamate -> L-glutamate Biosynthesis
Evidence in the reference record: experimental

Steps:
1. L-glutamate + ATP => γ-L-glutamyl 5-phosphate + ADP (EC 2.7.2.11; GLUTKIN-RXN)
   enzyme: glutamate 5-kinase, encoded by Zm00042ab142320, Zm00042ab191310, Zm00042ab302910, Zm00042ab363650, Zm00042ab384480
2. γ-L-glutamyl 5-phosphate + NADPH + H+ => L-glutamate 5-semialdehyde + phosphate + NADP+ (EC 1.2.1.41; GLUTSEMIALDEHYDROG-RXN)
   enzyme: glutamate-5-semialdehyde dehydrogenase, encoded by Zm00042ab142320, Zm00042ab191310, Zm00042ab302910, Zm00042ab363650, Zm00042ab384480
3. L-glutamate 5-semialdehyde <=> H+ + H2O + (S)-1-pyrroline-5-carboxylate (SPONTPRO-RXN; spontaneous)
4. (S)-1-pyrroline-5-carboxylate + NAD(P)H + 2 H+ => L-proline + NAD(P)+ (EC 1.5.1.2; PYRROLINECARBREDUCT-RXN)
   enzyme: pyrroline-5-carboxylate reductase, encoded by Zm00042ab145650

Genes (6): Zm00042ab142320, Zm00042ab191310, Zm00042ab302910, Zm00042ab363650, Zm00042ab384480, Zm00042ab145650
